Fatty acid biosynthesis in Francisella tularensis subsp. novicida U112

Class: Lipid metabolism. Proteins placed by automatic annotation (unreviewed entries).

Member: enoyl-[acyl-carrier-protein] reductase (NADH) (EC 1.3.1.9). Genes: fabl (FTN_1228, A0Q794)
  a 2,3-saturated acyl-[ACP] + NAD(+) = a (2E)-enoyl-[ACP] + NADH + H(+) [RHEA:10240]
Member: beta-ketoacyl-[acyl-carrier-protein] synthase III (EC 2.3.1.180). Genes: fabH (FTN_1337, A0Q7J7)
  malonyl-[ACP] + acetyl-CoA + H(+) = 3-oxobutanoyl-[ACP] + CO2 + CoA [RHEA:12080]
Member: 3-oxoacyl-[acyl-carrier-protein] reductase (EC 1.1.1.100). Genes: fabG (FTN_1339, A0Q7J9)
  a (3R)-hydroxyacyl-[ACP] + NADP(+) = a 3-oxoacyl-[ACP] + NADPH + H(+) [RHEA:17397]
Member: beta-ketoacyl-[acyl-carrier-protein] synthase I (EC 2.3.1.41); beta-ketoacyl-[acyl-carrier-protein] synthase II (EC 2.3.1.179). Genes: fabF (FTN_1341, A0Q7K1)
  a fatty acyl-[ACP] + malonyl-[ACP] + H(+) = a 3-oxoacyl-[ACP] + holo-[ACP] + CO2 [RHEA:22836]
  (9Z)-hexadecenoyl-[ACP] + malonyl-[ACP] + H(+) = 3-oxo-(11Z)-octadecenoyl-[ACP] + holo-[ACP] + CO2 [RHEA:55040]
Other members. Genes: accB (FTN_0563, A0Q5E3), acpP (FTN_1340, A0Q7K0)
